# Protein modification > phosphorylation > CMGC protein kinase superfamily > CDK protein kinase families > protein kinase (CDKC)

Organism: Solanum tuberosum
Source: MapMan bin assignment (PLAZA 5.0)

Genes assigned to this bin (1):
- LOC102591407 (cyclin-dependent kinase C-2-like)

Identifier: 18.4.3.1.3
Parent bin: Protein modification > phosphorylation > CMGC protein kinase superfamily > CDK protein kinase families
